Organism: Rattus norvegicus (translated from human by orthology)
Evidence: text mining, prediction, high-throughput screens or automatic expansion of pathway diagrams; not curated as such by hand

Text-mined or predicted regulation:
- Transcription factors without a cited paper, each regulates transcription of [this gene product]: A0A8I5ZMQ8, A6IHU9, Egr1, Esr1, Foxa1, Gata3, Hnf4a, Prdm14, Tfap2c [PAZAR, DoRothEA confidence D]; Tcf12, Zeb1 [ENCODE-distal]

Target: Capn9
Identifier: O35920
Protein name: Calpain-9